FAD biosynthesis in Paenibacillus sabinae T27

Class: Cofactor biosynthesis. Proteins placed by automatic annotation (unreviewed entries).

Sub-pathway: FAD from FMN
Step 1 of 1: FAD synthase (EC 2.7.7.2); riboflavin kinase (EC 2.7.1.26). Genes: PSAB_14530 (X4ZMH9)
  FMN + ATP + H(+) = FAD + diphosphate [RHEA:17237]
  riboflavin + ATP = FMN + ADP + H(+) [RHEA:14357]
